Organism: Roseobacter cerasinus. Proteins placed by automatic annotation (unreviewed entries).

Sub-pathway: menaquinol from 1,4-dihydroxy-2-naphthoate
Step 2 of 2: demethylmenaquinone methyltransferase (EC 2.1.1.163); 2-methoxy-6-polyprenyl-1,4-benzoquinol methylase (EC 2.1.1.201). Genes: ubiE (So717_11620, A0A640VMZ1)
  a 2-demethylmenaquinol + S-adenosyl-L-methionine = a menaquinol + S-adenosyl-L-homocysteine + H(+) [RHEA:42640]
  a 2-methoxy-6-(all-trans-polyprenyl)benzene-1,4-diol + S-adenosyl-L-methionine = a 5-methoxy-2-methyl-3-(all-trans-polyprenyl)benzene-1,4-diol + S-adenosyl-L-homocysteine + H(+) [RHEA:28286]

Pathway: menaquinone biosynthesis (quinol/quinone metabolism) in Roseobacter cerasinus.
